Glycolysis in Candidatus Nanohalobium constans

Genome GCF_009617975.1 (Other_Archaea); 9 of 18 orthologous groups present.

- Pgi, Glucose-6-phosphate isomerase (COG0166; EC 5.3.1.9): LC1Nh_RS00590 (WP_153549763.1, 374 aa)
- Pfk2, ADP-dependent 6-phosphofructokinase (COG4809; EC 2.7.1.146): LC1Nh_RS00570 (WP_153549759.1, 414 aa)
- FbaB, Fructose bisphosphate aldolase, class IA (COG1830; EC 4.1.2.13): LC1Nh_RS00750 (WP_153549795.1, 272 aa)
- TpiA, Triosephosphate isomerase (COG0149; EC 5.3.1.1): LC1Nh_RS00575 (WP_153549760.1, 213 aa)
- GapA, Glyceraldehyde-3-phosphate dehydrogenase (COG0057; EC 1.2.1.12): LC1Nh_RS00680 (WP_153549781.1, 341 aa)
- Pgk, 3-phosphoglycerate kinase (COG0126; EC 2.7.2.3): LC1Nh_RS00945 (WP_153549831.1, 388 aa)
- GpmI, Phosphoglycerate mutase, BPG-independent (COG0696; EC 5.4.2.12): LC1Nh_RS04830 (WP_153550579.1, 481 aa)
- Eno, Enolase (COG0148; EC 4.2.1.11): LC1Nh_RS01420 (WP_153549923.1, 374 aa)
- PykF, Pyruvate kinase (COG0469; EC 2.7.1.40): LC1Nh_RS02955 (WP_153550222.1, 469 aa)
Not found in this genome: Glk (COG0837), Hxk (COG5026), OxdD (COG2140), PfkA (COG0205), RbsK (COG0524), Fba (COG0191), Fba1 (COG3588), GpmA (COG0588), ApgM (COG3635)
